MapMan bin: Protein modification > targeting peptide maturation > endomembrane system > gamma secretase complex > component NCT
Species: Asparagus officinalis
Database: MapMan bin assignment (PLAZA 5.0)
Identifier: 18.11.1.5.2
Parent bin: Protein modification > targeting peptide maturation > endomembrane system > gamma secretase complex

Genes assigned to this bin (1):
- evm.TU.AsparagusV1_09.1440.V1.1
